EMBL GEMs Anaerolinea thermolimosa IMO 1: genome-scale metabolic model of Anaerolinea thermolimosa IMO 1
Built automatically with CarveMe from the RefSeq genome (Machado et al. 2018, PMID 30192979).

The model has 1355 reactions, 998 metabolites and 649 genes. Metabolites by compartment: cytosol 694, extracellular space 157, periplasm 147.
The model file names no subsystems; reactions are grouped by the subsystem or pathway that their identifiers have in BiGG, VMH, KEGG or MetaCyc, so a group may be only a fragment of its pathway.

Subsystems (reactions, genes):
- Exchange and demand reactions: 154, 0
- Glycerophospholipid metabolism: 101, 12
- Alternate Carbon Metabolism: 96, 97
- Transport, Inner Membrane: 90, 36
- Nucleotide Salvage Pathway: 90, 57
- Cofactor and Prosthetic Group Biosynthesis: 72, 48
- Transport: 71, 64
- Cell Envelope Biosynthesis: 68, 35
- Transport, Outer Membrane Porin: 62, 1
- Inorganic Ion Transport and Metabolism: 33, 20
- Transport, extracellular: 29, 14
- Arginine and proline metabolism: 26, 24
- Purine and Pyrimidine Biosynthesis: 24, 19
- Tyrosine, Tryptophan, and Phenylalanine Metabolism: 19, 25
- Membrane Lipid Metabolism: 18, 4
- Murein Recycling: 18, 11
- Glycolysis / Gluconeogenesis: 18, 25
- Valine, leucine, and isoleucine metabolism: 16, 16
- Reactions with no subsystem: 15, 8
- Cysteine Metabolism: 14, 17
- Methionine Metabolism: 14, 13
- Pentose phosphate pathway: 13, 12
- Citric Acid Cycle: 11, 13
- Histidine metabolism: 11, 11
- Amino acids and related molecules: 11, 8
- Glycine and Serine Metabolism: 10, 12
- Pyruvate metabolism: 9, 9
- Carbohydrates and related molecules: 9, 8
- Folate Metabolism: 9, 5
- Transport, Outer Membrane: 8, 1
- Threonine and Lysine Metabolism: 8, 10
- Oxidative Phosphorylation: 6, 8
- Energy Metabolism: 6, 7
- Fatty Acid Metabolism: 6, 0
- Sterol Biosynthesis: 6, 2
- Phosphate and sulfur: 6, 1
- Aromatic Compounds Degradation, B Ketoadipate pathway: 5, 2
- Alanine and Aspartate Metabolism: 5, 6
- Nitrogen metabolism: 5, 3
- Pyrimidine metabolism: 5, 5
- Mannan Metabolism: 5, 3
- Glucan Metabolism: 5, 3
- Central Metabolism: 5, 7
- Murein Biosynthesis: 5, 4
- NAD Metabolism: 5, 3
- Pentose and glucuronate interconversions: 4, 3
- Methylglyoxal Metabolism: 4, 6
- Starch and sucrose metabolism: 4, 6
- 4 hydroxyphenylacetate catabolism: 4, 1
- Fatty acid synthesis: 4, 0
- Galactose metabolism: 4, 3
- Xylan Metabolism: 4, 3
- Glutamate metabolism: 4, 5
- Sulfur metabolism: 4, 2
- Anaplerotic Reactions: 4, 4
- Riboflavin metabolism: 3, 3
- Vitamins and Cofactor Biosynthesis: 3, 2
- Lysine biosynthesis: 3, 2
- Membrane bioenergetics: 3, 4
- Purine metabolism: 3, 3
- Folate biosynthesis: 3, 1
- Fatty acid activation: 3, 2
- Fructose and mannose metabolism: 3, 5
- Amino Acid Metabolism: 3, 2
- PHAs Metabolism: 2, 1
- Aromatic Acid Breakdown: 2, 1
- Nucleotides and nucleic acids: 2, 2
- Nucleotide Metabolism: 2, 2
- Purine synthesis: 2, 1
- Glycerolipid metabolism: 2, 3
- Butanoate metabolism: 2, 2
- Cellulose Metabolism: 2, 2
- Aromatic Compound degradation: 2, 0
- Polyprenyl Metabolism: 2, 1
- Glycolysis: 2, 0
- Glyoxylate and dicarboxylate metabolism: 2, 2
- Glyoxylate Metabolism: 2, 1
- Mannitol Metabolism: 2, 1
- Biomass and maintenance functions: 2, 3
- TCA cycle: 2, 3
- Gluconeogenesis: 2, 1
- Respiration: 2, 2
- Glycine, serine, alanine, and threonine metabolism: 2, 1
- Benzoate degradation: 1, 1
- Aminosugars metabolism: 1, 0
- Pyruvate Met: 1, 1
- Nucleotides: 1, 1
- IMP Biosynthesis: 1, 2
- Stickland Reaction: 1, 1
- Redox Metabolism: 1, 1
- Alternate Carbon and Nitrogen source, Amines and Polyamines Metabolism: 1, 1
- Fatty Acid Degradation: 1, 2
- Putative Transporters: 1, 0
- Glycine, serine and threonine metabolism: 1, 2
- One carbon pool by folate: 1, 0
- Tyrosine metabolism: 1, 1
- Citrate cycle (TCA cycle): 1, 1
- Channel-type facilitator: 1, 6
- Laminarine Metabolism: 1, 2
- Photosynthesis: 1, 1
- Inositol phosphate metabolism: 1, 1
- 1 2 Propanediol Catabolism: 1, 0
- Propanoate metabolism: 1, 3
- Secondary transporters: 1, 1
- Cofactor Metabolism: 1, 0
- Sulfur Cysteine and methionine metabolism: 1, 0
- Lipopolysaccharide biosynthesis: 1, 1
- Cofactor and Prosthetic Group Metabolism: 1, 4
- ATP-driven transport: 1, 5
- Tryptophan metabolism: 1, 3
- Aminosugar metabolism: 1, 2

Biomass reaction Biomass reaction: 0.000215957 10-Formyltetrahydrofolate + 0.497466 L-Alanine + 0.000215957 S-Adenosyl-L-methionine + 0.286451 L-Arginine + 0.233442 L-Asparagine + 0.233442 L-Aspartate + 52.4155 ATP + 0.00504062 Calcium + 0.00504062 Chloride + 0.000557809 Coenzyme A + 9.68419e-05 Co2+ + 0.129292 CTP + 0.000686609 Cu2+ + 0.0886878 L-Cysteine + 0.0253397 DATP + 0.0261638 DCTP + 0.0261638 DGTP + 0.0253397 DTTP + 0.000215957 Flavin adenine dinucleotide oxidized + 0.00650293 Fe2+ + 0.00756142 Fe3+ + 0.254849 L-Glutamine + 0.254849 L-Glutamate + 0.59329 Glycine + 0.208303 GTP + 47.0666 H2O + 0.0917461 L-Histidine + 0.281354 L-Isoleucine + 0.189029 Potassium + 0.436303 L-Leucine + 0.332324 L-Lysine + 0.148832 L-Methionine + 0.00840103 Magnesium + 0.000215957 5,10-Methylenetetrahydrofolate + 0.000669178 Mn2+ + 9.68419e-05 Menaquinol 8 + 0.00177318 Nicotinamide adenine dinucleotide + 0.000432883 Nicotinamide adenine dinucleotide phosphate + 0.179414 L-Phenylalanine + 0.214074 L-Proline + 0.000215957 Pyridoxal 5'-phosphate + 0.000215957 Riboflavin + 0.208977 L-Serine + 0.004201 Sulfate + 0.000215957 5,6,7,8-Tetrahydrofolate + 0.000215957 Thiamine diphosphate + 0.245675 L-Threonine + 0.0550478 L-Tryptophan + 0.133541 L-Tyrosine + 0.0968419 Undecaprenyl-diphospho-N-acetylmuramoyl-(N-acetylglucosamine)-L-ala-D-glu-meso-2,6-diaminopimeloyl-D-ala-D-ala + 0.139553 UTP + 0.409798 L-Valine + 0.000330231 Zinc => 52.2462 ADP + 52.2462 H+ + 52.242 Phosphate + 0.749462 Diphosphate